ecModel_batch_improved (Yeast-Species-GEMs, ec_Dekkera_bruxellensis_GEM): Reactions with no subsystem (part 8 of 18)
Organism: Brettanomyces bruxellensis
3295 reactions and 604 genes.

- ceramide-3 (C24) [Golgi] => ceramide-3 (C24) [endoplasmic reticulum]. ceramide-3 (Phytosphingosine:n-C24:0OH) transport (reversible), no gene assigned.
- ceramide-3 (C24) [endoplasmic reticulum] + H+ [endoplasmic reticulum] + NADPH [endoplasmic reticulum] + oxygen [endoplasmic reticulum] + 8.5734e-10 prot_A0A3F2Y100 [cytoplasm] => ceramide-4 (C24) [endoplasmic reticulum] + H2O [endoplasmic reticulum] + NADP(+) [endoplasmic reticulum]. ceramide-4 synthase (24C) (No1), encoded by A0A3F2Y100_DEKBR.
- ceramide-4 (C24) [endoplasmic reticulum] => ceramide-4 (C24) [Golgi]. ceramide transport (reversible), no gene assigned.
- ceramide-4 (C24) [Golgi] => ceramide-4 (C24) [endoplasmic reticulum]. ceramide transport, no gene assigned.
- ceramide-4 (C24) [Golgi] => 0.70014 ceramide backbone [Golgi] + 0.284483 C18:0 chain [cytoplasm] + 0.368644 C24:0 chain [cytoplasm]. ceramide-4 (C24) [Golgi] SLIME rxn, no gene assigned. NOTES: pseudo-reaction part of the SLIMEr formalism (PR #112); units in mg/gDWh
- ceramide-2 (C26) [endoplasmic reticulum] + H+ [endoplasmic reticulum] + NADPH [endoplasmic reticulum] + oxygen [endoplasmic reticulum] + 8.5734e-10 prot_A0A3F2Y100 [cytoplasm] => ceramide-3 (C26) [endoplasmic reticulum] + H2O [endoplasmic reticulum] + NADP(+) [endoplasmic reticulum]. ceramide-3 synthase (26C) (No1), encoded by A0A3F2Y100_DEKBR.
- ceramide-3 (C26) [endoplasmic reticulum] => ceramide-3 (C26) [Golgi]. ceramide-3 (Phytosphingosine:n-C26:0OH) transport, no gene assigned.
- ceramide-3 (C26) [Golgi] => 0.712194 ceramide backbone [Golgi] + 0.284483 C18:0 chain [cytoplasm] + 0.396698 C26:0 chain [cytoplasm]. ceramide-3 (C26) [Golgi] SLIME rxn, no gene assigned. NOTES: pseudo-reaction part of the SLIMEr formalism (PR #112); units in mg/gDWh
- ceramide-3 (C26) [Golgi] => ceramide-3 (C26) [endoplasmic reticulum]. ceramide-3 (Phytosphingosine:n-C26:0OH) transport (reversible), no gene assigned.
- ceramide-3 (C26) [endoplasmic reticulum] + H+ [endoplasmic reticulum] + NADPH [endoplasmic reticulum] + oxygen [endoplasmic reticulum] + 8.5734e-10 prot_A0A3F2Y100 [cytoplasm] => ceramide-4 (C26) [endoplasmic reticulum] + H2O [endoplasmic reticulum] + NADP(+) [endoplasmic reticulum]. ceramide-4 synthase (26C) (No1), encoded by A0A3F2Y100_DEKBR.
- ceramide-4 (C26) [endoplasmic reticulum] => ceramide-4 (C26) [Golgi]. ceramide transport (reversible), no gene assigned.
- ceramide-4 (C26) [Golgi] => ceramide-4 (C26) [endoplasmic reticulum]. ceramide transport, no gene assigned.
- ceramide-4 (C26) [Golgi] => 0.728194 ceramide backbone [Golgi] + 0.284483 C18:0 chain [cytoplasm] + 0.396698 C26:0 chain [cytoplasm]. ceramide-4 (C26) [Golgi] SLIME rxn, no gene assigned. NOTES: pseudo-reaction part of the SLIMEr formalism (PR #112); units in mg/gDWh
- 52.8706 prot_pool => prot_A0A3F2Y108 in the cytoplasm. draw_prot_A0A3F2Y108, encoded by A0A3F2Y108_DEKBR.
- 43.1154 prot_pool => prot_A0A3F2Y141 in the cytoplasm. draw_prot_A0A3F2Y141, encoded by A0A3F2Y141_DEKBR.
- 61.4141 prot_pool => prot_A0A3F2Y144 in the cytoplasm. draw_prot_A0A3F2Y144, encoded by A0A3F2Y144_DEKBR.
- 99.9031 prot_pool => prot_A0A3F2Y173 in the cytoplasm. draw_prot_A0A3F2Y173, encoded by A0A3F2Y173_DEKBR.
- 40.6498 prot_pool => prot_A0A3F2Y1A4 in the cytoplasm. draw_prot_A0A3F2Y1A4, encoded by A0A3F2Y1A4_DEKBR.
- 43.6605 prot_pool => prot_A0A3F2Y1I4 in the cytoplasm. draw_prot_A0A3F2Y1I4, encoded by A0A3F2Y1I4_DEKBR.
- 51.6541 prot_pool => prot_A0A3F2Y1K5 in the cytoplasm. draw_prot_A0A3F2Y1K5, encoded by A0A3F2Y1K5_DEKBR.
- 60.2617 prot_pool => prot_A0A3F2Y1L7 in the cytoplasm. draw_prot_A0A3F2Y1L7, encoded by A0A3F2Y1L7_DEKBR.
- 10.4823 prot_pool => prot_A0A3F2Y1P0 in the cytoplasm. draw_prot_A0A3F2Y1P0, encoded by A0A3F2Y1P0_DEKBR.
- 80.232 prot_pool => prot_A0A3F2Y1P5 in the cytoplasm. draw_prot_A0A3F2Y1P5, encoded by A0A3F2Y1P5_DEKBR.
- H2O + oxygen + tyramine + 3.4722e-06 prot_A0A3F2Y1P5 => ammonium + hydrogen peroxide + (4-hydroxyphenyl)acetaldehyde in the cytoplasm. Tyramine:oxygen oxidoreductase(deaminating)(flavin-containing) (No1), encoded by A0A3F2Y1P5_DEKBR.
- H2O + oxygen + phenylethylamine + 6.9793e-06 prot_A0A3F2Y1P5 => ammonium + hydrogen peroxide + phenylacetaldehyde in the cytoplasm. Phenethylamine:oxygen oxidoreductase (deaminating) (No1), encoded by A0A3F2Y1P5_DEKBR.
- phenylacetaldehyde [cytoplasm] => phenylacetaldehyde [extracellular]. phenylacetaldehyde transport, no gene assigned.
- phenylacetaldehyde [extracellular] => phenylacetaldehyde [cytoplasm]. phenylacetaldehyde transport (reversible), no gene assigned.
- phenylacetaldehyde [cytoplasm] => phenylacetaldehyde [mitochondrion]. phenylacetaldehyde transport, no gene assigned.
- phenylacetaldehyde [mitochondrion] => phenylacetaldehyde [cytoplasm]. phenylacetaldehyde transport (reversible), no gene assigned.
- H2O + oxygen + trimethylenediamine + 8.4482e-09 prot_A0A3F2Y1P5 => 3-aminopropanal + ammonium + hydrogen peroxide in the cytoplasm. primary-amine oxidase (No1), encoded by A0A3F2Y1P5_DEKBR.
- H2O + oxygen + dopamine + 2.0576e-06 prot_A0A3F2Y1P5 => ammonium + hydrogen peroxide + 3,4-dihydroxyphenylacetaldehyde in the cytoplasm. "4-(2-Aminoethyl)-1,2-benzenediol:oxygen oxidoreductase(deaminating)(flavin-containing)" (No1), encoded by A0A3F2Y1P5_DEKBR.
- H2O + oxygen + methylamine + 4.4803e-05 prot_A0A3F2Y1P5 => ammonium + formaldehyde + hydrogen peroxide in the cytoplasm. methylamine:oxygen oxidoreductase (deaminating) (copper-containing) (No1), encoded by A0A3F2Y1P5_DEKBR.
- 90.9559 prot_pool => prot_A0A3F2Y1R4 in the cytoplasm. draw_prot_A0A3F2Y1R4, encoded by A0A3F2Y1R4_DEKBR.
- 43.4122 prot_pool => prot_A0A3F2Y1S0 in the cytoplasm. draw_prot_A0A3F2Y1S0, encoded by A0A3F2Y1S0_DEKBR.
- 48.6697 prot_pool => prot_A0A3F2Y1T9 in the cytoplasm. draw_prot_A0A3F2Y1T9, encoded by A0A3F2Y1T9_DEKBR.
- 11.9365 prot_pool => prot_A0A3F2Y1U0 in the cytoplasm. draw_prot_A0A3F2Y1U0, encoded by CYC1.
- 13.7316 prot_pool => prot_A0A3F2Y1W1 in the cytoplasm. draw_prot_A0A3F2Y1W1, encoded by A0A3F2Y1W1_DEKBR.
- 51.2456 prot_pool => prot_A0A3F2Y1W5 in the cytoplasm. draw_prot_A0A3F2Y1W5, encoded by A0A3F2Y1W5_DEKBR.
- 39.7405 prot_pool => prot_A0A3F2Y1W9 in the cytoplasm. draw_prot_A0A3F2Y1W9, encoded by A0A3F2Y1W9_DEKBR.
- 122.884 prot_pool => prot_A0A3F2Y1Y6 in the cytoplasm. draw_prot_A0A3F2Y1Y6, encoded by A0A3F2Y1Y6_DEKBR.
- 22.4495 prot_pool => prot_A0A3F2Y1Z1 in the cytoplasm. draw_prot_A0A3F2Y1Z1, encoded by A0A3F2Y1Z1_DEKBR.
- 84.609 prot_pool => prot_A0A3F2Y1Z4 in the cytoplasm. draw_prot_A0A3F2Y1Z4, encoded by A0A3F2Y1Z4_DEKBR.
- 15.8899 prot_pool => prot_A0A3F2Y211 in the cytoplasm. draw_prot_A0A3F2Y211, encoded by A0A3F2Y211_DEKBR.
- 63.4783 prot_pool => prot_A0A3F2Y217 in the cytoplasm. draw_prot_A0A3F2Y217, encoded by A0A3F2Y217_DEKBR.
- 52.3459 prot_pool => prot_A0A3F2Y223 in the cytoplasm. draw_prot_A0A3F2Y223, encoded by A0A3F2Y223_DEKBR.
- 85.8901 prot_pool => prot_A0A3F2Y248 in the cytoplasm. draw_prot_A0A3F2Y248, encoded by A0A3F2Y248_DEKBR.
- 43.2443 prot_pool => prot_A0A3F2Y267 in the cytoplasm. draw_prot_A0A3F2Y267, encoded by A0A3F2Y267_DEKBR.
- 64.1038 prot_pool => prot_A0A3F2Y280 in the cytoplasm. draw_prot_A0A3F2Y280, encoded by URA7.
- 25.4596 prot_pool => prot_A0A3F2Y282 in the cytoplasm. draw_prot_A0A3F2Y282, encoded by A0A3F2Y282_DEKBR.
- 29.6322 prot_pool => prot_A0A3F2Y285 in the cytoplasm. draw_prot_A0A3F2Y285, encoded by A0A3F2Y285_DEKBR.
- 55.3699 prot_pool => prot_A0A3F2Y293 in the cytoplasm. draw_prot_A0A3F2Y293, encoded by A0A3F2Y293_DEKBR.
- 70.0115 prot_pool => prot_A0A3F2Y298 in the cytoplasm. draw_prot_A0A3F2Y298, encoded by A0A3F2Y298_DEKBR.
- 29.0866 prot_pool => prot_A0A3F2Y2D0 in the cytoplasm. draw_prot_A0A3F2Y2D0, encoded by A0A3F2Y2D0_DEKBR.
- 30.2916 prot_pool => prot_A0A3F2Y2D7 in the cytoplasm. draw_prot_A0A3F2Y2D7, encoded by A0A3F2Y2D7_DEKBR.
- 23.1905 prot_pool => prot_A0A3F2Y2I8 in the cytoplasm. draw_prot_A0A3F2Y2I8, encoded by A0A3F2Y2I8_DEKBR.
- 53.97 prot_pool => prot_A0A3F2Y2J8 in the cytoplasm. draw_prot_A0A3F2Y2J8, encoded by A0A3F2Y2J8_DEKBR.
- 23.7329 prot_pool => prot_A0A3F2Y2L6 in the cytoplasm. draw_prot_A0A3F2Y2L6, encoded by A0A3F2Y2L6_DEKBR.
- 38.8541 prot_pool => prot_A0A3F2Y2N0 in the cytoplasm. draw_prot_A0A3F2Y2N0, encoded by A0A3F2Y2N0_DEKBR.
- 20.9936 prot_pool => prot_A0A3F2Y2N5 in the cytoplasm. draw_prot_A0A3F2Y2N5, encoded by A0A3F2Y2N5_DEKBR.
- 36.5744 prot_pool => prot_A0A3F2Y2P1 in the cytoplasm. draw_prot_A0A3F2Y2P1, encoded by A0A3F2Y2P1_DEKBR.
- 13.2999 prot_pool => prot_A0A3F2Y2P8 in the cytoplasm. draw_prot_A0A3F2Y2P8, encoded by A0A3F2Y2P8_DEKBR.
- 133.898 prot_pool => prot_A0A3F2Y2Q2 in the cytoplasm. draw_prot_A0A3F2Y2Q2, encoded by A0A3F2Y2Q2_DEKBR.
- 31.2036 prot_pool => prot_A0A3F2Y2U2 in the cytoplasm. draw_prot_A0A3F2Y2U2, encoded by A0A3F2Y2U2_DEKBR.
- 230.322 prot_pool => prot_A0A3F2Y2X4 in the cytoplasm. draw_prot_A0A3F2Y2X4, encoded by A0A3F2Y2X4_DEKBR.
- 57.5772 prot_pool => prot_A0A3F2Y2X8 in the cytoplasm. draw_prot_A0A3F2Y2X8, encoded by A0A3F2Y2X8_DEKBR.
- 14.9169 prot_pool => prot_A0A3F2Y2Y4 in the cytoplasm. draw_prot_A0A3F2Y2Y4, encoded by A0A3F2Y2Y4_DEKBR.
- 112.547 prot_pool => prot_A0A3F2Y2Y8 in the cytoplasm. draw_prot_A0A3F2Y2Y8, encoded by A0A3F2Y2Y8_DEKBR.
- 152.207 prot_pool => prot_A0A3F2Y2Y9 in the cytoplasm. draw_prot_A0A3F2Y2Y9, encoded by A0A3F2Y2Y9_DEKBR.
- 7.796 prot_pool => prot_A0A3F2Y312 in the cytoplasm. draw_prot_A0A3F2Y312, encoded by A0A3F2Y312_DEKBR.
- 25.4745 prot_pool => prot_A0A3F2Y330 in the cytoplasm. draw_prot_A0A3F2Y330, encoded by A0A3F2Y330_DEKBR.
- 25.5046 prot_pool => prot_A0A3F2Y334 in the cytoplasm. draw_prot_A0A3F2Y334, encoded by A0A3F2Y334_DEKBR.
- 46.6112 prot_pool => prot_A0A3F2Y338 in the cytoplasm. draw_prot_A0A3F2Y338, encoded by A0A3F2Y338_DEKBR.
- 49.5215 prot_pool => prot_A0A3F2Y353 in the cytoplasm. draw_prot_A0A3F2Y353, encoded by A0A3F2Y353_DEKBR.
- 26.5488 prot_pool => prot_A0A3F2Y364 in the cytoplasm. draw_prot_A0A3F2Y364, encoded by A0A3F2Y364_DEKBR.
- 27.9078 prot_pool => prot_A0A3F2Y365 in the cytoplasm. draw_prot_A0A3F2Y365, encoded by A0A3F2Y365_DEKBR.
- 55.6107 prot_pool => prot_A0A3F2Y3A8 in the cytoplasm. draw_prot_A0A3F2Y3A8, encoded by A0A3F2Y3A8_DEKBR.
- 46.2 prot_pool => prot_A0A3F2Y3C2 in the cytoplasm. draw_prot_A0A3F2Y3C2, encoded by A0A3F2Y3C2_DEKBR.
- 70.9116 prot_pool => prot_A0A3F2Y3G0 in the cytoplasm. draw_prot_A0A3F2Y3G0, encoded by A0A3F2Y3G0_DEKBR.
- 15.5142 prot_pool => prot_A0A3F2Y3G4 in the cytoplasm. draw_prot_A0A3F2Y3G4, encoded by A0A3F2Y3G4_DEKBR.
- H2O + 5-hydroxyisourate + 1.615e-06 prot_A0A3F2Y3G4 => H+ + 5-hydroxy-2-oxo-4-ureido-2,5-dihydro-1H-imidazole-5-carboxylate in the cytoplasm. 5-hydroxyisourate amidohydrolase (No1), encoded by A0A3F2Y3G4_DEKBR.
- 46.815 prot_pool => prot_A0A3F2Y3G9 in the cytoplasm. draw_prot_A0A3F2Y3G9, encoded by A0A3F2Y3G9_DEKBR.
- 69.6887 prot_pool => prot_A0A3F2Y3I3 in the cytoplasm. draw_prot_A0A3F2Y3I3, encoded by A0A3F2Y3I3_DEKBR.
- 125.246 prot_pool => prot_A0A3F2Y3I5 in the cytoplasm. draw_prot_A0A3F2Y3I5, encoded by A0A3F2Y3I5_DEKBR.
- pmet_r_0073 + 7.3099e-06 prot_A0A3F2Y3I5 => 2 H+ + myo-inositol hexakisphosphate + phosphate in the cytoplasm. 4PP-IP5 depyrophosphorylation to IP6 (No1), encoded by A0A3F2Y3I5_DEKBR.
- myo-inositol hexakisphosphate [cytoplasm] => myo-inositol hexakisphosphate [nucleus]. inositol hexakisphosphate transport, no gene assigned.
- myo-inositol hexakisphosphate [nucleus] => myo-inositol hexakisphosphate [cytoplasm]. inositol hexakisphosphate transport (reversible), no gene assigned.
- myo-inositol hexakisphosphate [cytoplasm] => myo-inositol hexakisphosphate [extracellular]. myo-inositol phosphate transport via diffusion (extracellular to periplasm) (reversible), no gene assigned. NOTES: added after the Biolog update (PR #149); seed:rxn08925;myo-inositol hexakisphosphate_P Source
- myo-inositol hexakisphosphate [extracellular] => myo-inositol hexakisphosphate [cytoplasm]. myo-inositol phosphate transport via diffusion (extracellular to periplasm), no gene assigned. NOTES: added after the Biolog update (PR #149); seed:rxn08925;myo-inositol hexakisphosphate_P Source
- 2 H+ + myo-inositol hexakisphosphate + phosphate => pmet_r_0073_REV in the cytoplasm. 4PP-IP5 depyrophosphorylation to IP6 (reversible) (arm), encoded by A0A3F2Y3I5_DEKBR or A0A3F2Y4V4_DEKBR.
- 7.3099e-06 prot_A0A3F2Y3I5 + pmet_r_0073_REV => 4-diphospho-1D-myo-inositol pentakisphosphate + H2O in the cytoplasm. 4PP-IP5 depyrophosphorylation to IP6 (reversible) (No1), encoded by A0A3F2Y3I5_DEKBR.
- 4-diphospho-1D-myo-inositol pentakisphosphate + H2O => pmet_r_0073 in the cytoplasm. 4PP-IP5 depyrophosphorylation to IP6 (arm), encoded by A0A3F2Y3I5_DEKBR or A0A3F2Y4V4_DEKBR.
- pmet_r_0073 + 7.3099e-06 prot_A0A3F2Y4V4 => 2 H+ + myo-inositol hexakisphosphate + phosphate in the cytoplasm. 4PP-IP5 depyrophosphorylation to IP6 (No2), encoded by A0A3F2Y4V4_DEKBR.
- 2 H+ + myo-inositol hexakisphosphate + phosphate => pmet_r_0092_REV in the cytoplasm. 6PP-IP5 depyrophosphorylation to IP6 (reversible) (arm), encoded by A0A3F2Y3I5_DEKBR or A0A3F2Y4V4_DEKBR.
- 7.3099e-06 prot_A0A3F2Y3I5 + pmet_r_0092_REV => 6-diphospho-1D-myo-inositol pentakisphosphate + H2O in the cytoplasm. 6PP-IP5 depyrophosphorylation to IP6 (reversible) (No1), encoded by A0A3F2Y3I5_DEKBR.
- 6-diphospho-1D-myo-inositol pentakisphosphate + H2O => pmet_r_0092 in the cytoplasm. 6PP-IP5 depyrophosphorylation to IP6 (arm), encoded by A0A3F2Y3I5_DEKBR or A0A3F2Y4V4_DEKBR.
- 7.3099e-06 prot_A0A3F2Y3I5 + pmet_r_0092 => 2 H+ + myo-inositol hexakisphosphate + phosphate in the cytoplasm. 6PP-IP5 depyrophosphorylation to IP6 (No1), encoded by A0A3F2Y3I5_DEKBR.
- 7.3099e-06 prot_A0A3F2Y4V4 + pmet_r_0092 => 2 H+ + myo-inositol hexakisphosphate + phosphate in the cytoplasm. 6PP-IP5 depyrophosphorylation to IP6 (No2), encoded by A0A3F2Y4V4_DEKBR.
- 7.3099e-06 prot_A0A3F2Y4V4 + pmet_r_0092_REV => 6-diphospho-1D-myo-inositol pentakisphosphate + H2O in the cytoplasm. 6PP-IP5 depyrophosphorylation to IP6 (reversible) (No2), encoded by A0A3F2Y4V4_DEKBR.
- 7.3099e-06 prot_A0A3F2Y4V4 + pmet_r_0073_REV => 4-diphospho-1D-myo-inositol pentakisphosphate + H2O in the cytoplasm. 4PP-IP5 depyrophosphorylation to IP6 (reversible) (No2), encoded by A0A3F2Y4V4_DEKBR.
- 5-diphospho-1D-myo-inositol pentakisphosphate + 2 H+ + phosphate + 7.3099e-06 prot_A0A3F2Y3I5 => 4,5-bis(diphospho)-1D-myo-inositol tetrakisphosphate + H2O in the cytoplasm. 5PP-IP5 pyrophosphorylation to 4,5-PP2-IP4 (No1), encoded by A0A3F2Y3I5_DEKBR.
- 4,5-bis(diphospho)-1D-myo-inositol tetrakisphosphate + H2O + 7.3099e-06 prot_A0A3F2Y3I5 => 5-diphospho-1D-myo-inositol pentakisphosphate + 2 H+ + phosphate in the cytoplasm. 5PP-IP5 pyrophosphorylation to 4,5-PP2-IP4 (reversible) (No1), encoded by A0A3F2Y3I5_DEKBR.
- 5-diphospho-1D-myo-inositol pentakisphosphate + H2O => 2 H+ + myo-inositol hexakisphosphate + phosphate in the cytoplasm. 5-diphosphoinositol-1,2,3,4,6-pentakisphosphate diphosphohydrolase (EC 3.6.1.52, 3.6.1.60), encoded by A0A3F2Y4V4_DEKBR.
- 5-diphospho-1D-myo-inositol pentakisphosphate + 2 H+ + phosphate + 7.3099e-06 prot_A0A3F2Y3I5 => 5,6-bis(diphospho)-1D-myo-inositol tetrakisphosphate + H2O in the cytoplasm. 5PP-IP5 pyrophosphorylation to 5,6-PP2-IP4 (No1), encoded by A0A3F2Y3I5_DEKBR.
- 5,6-bis(diphospho)-1D-myo-inositol tetrakisphosphate + 3 H2O => 6 H+ + myo-inositol 1,3,4,5,6-pentakisphosphate + 3 phosphate in the cytoplasm. diphosphoinositol-1,3,4,6-tetrakisphosphate diphosphohydrolase (EC 3.6.1.52, 3.6.1.60), encoded by A0A3F2Y4V4_DEKBR.
- myo-inositol 1,3,4,5,6-pentakisphosphate [cytoplasm] => myo-inositol 1,3,4,5,6-pentakisphosphate [nucleus]. 1D-myo-inositol 1,3,4,5,6-pentakisphosphate diffusion, no gene assigned.
- myo-inositol 1,3,4,5,6-pentakisphosphate [nucleus] => myo-inositol 1,3,4,5,6-pentakisphosphate [cytoplasm]. 1D-myo-inositol 1,3,4,5,6-pentakisphosphate diffusion (reversible), no gene assigned.
- 5,6-bis(diphospho)-1D-myo-inositol tetrakisphosphate + H2O + 7.3099e-06 prot_A0A3F2Y3I5 => 5-diphospho-1D-myo-inositol pentakisphosphate + 2 H+ + phosphate in the cytoplasm. 5PP-IP5 pyrophosphorylation to 5,6-PP2-IP4 (reversible) (No1), encoded by A0A3F2Y3I5_DEKBR.
- 10.542 prot_pool => prot_A0A3F2Y3I9 in the cytoplasm. draw_prot_A0A3F2Y3I9, encoded by A0A3F2Y3I9_DEKBR.
- 40.3248 prot_pool => prot_A0A3F2Y3K8 in the cytoplasm. draw_prot_A0A3F2Y3K8, encoded by A0A3F2Y3K8_DEKBR.
- 48.1515 prot_pool => prot_A0A3F2Y3P2 in the cytoplasm. draw_prot_A0A3F2Y3P2, encoded by A0A3F2Y3P2_DEKBR.
- 11.207 prot_pool => prot_A0A3F2Y3S7 in the cytoplasm. draw_prot_A0A3F2Y3S7, encoded by ATP17.
- 32.6922 prot_pool => prot_A0A3F2Y3S8 in the cytoplasm. draw_prot_A0A3F2Y3S8, encoded by A0A3F2Y3S8_DEKBR.
- 75.3012 prot_pool => prot_A0A3F2Y3U7 in the cytoplasm. draw_prot_A0A3F2Y3U7, encoded by A0A3F2Y3U7_DEKBR.
- 66.0549 prot_pool => prot_A0A3F2Y3V0 in the cytoplasm. draw_prot_A0A3F2Y3V0, encoded by A0A3F2Y3V0_DEKBR.
- 31.802 prot_pool => prot_A0A3F2Y3X3 in the cytoplasm. draw_prot_A0A3F2Y3X3, encoded by A0A3F2Y3X3_DEKBR.
- 33.9115 prot_pool => prot_A0A3F2Y3Y0 in the cytoplasm. draw_prot_A0A3F2Y3Y0, encoded by A0A3F2Y3Y0_DEKBR.
- H2O + oxygen + urate + 1.5347e-05 prot_A0A3F2Y3Y0 => hydrogen peroxide + 5-hydroxyisourate in the cytoplasm. urate:oxygen oxidoreductase (No1), encoded by A0A3F2Y3Y0_DEKBR.
- 41.6764 prot_pool => prot_A0A3F2Y400 in the cytoplasm. draw_prot_A0A3F2Y400, encoded by A0A3F2Y400_DEKBR.
- 55.9898 prot_pool => prot_A0A3F2Y447 in the cytoplasm. draw_prot_A0A3F2Y447, encoded by A0A3F2Y447_DEKBR.
- pmet_r_0043 + 5.4897e-06 prot_A0A3F2Y447 => 3-hexaprenyl-4,5-dihydroxybenzoic acid in the cytoplasm. 3-hexaprenyl-4,5-dihydroxybenzoate hydroxylase (No2), encoded by A0A3F2Y447_DEKBR.
- 179.13 prot_pool => prot_A0A3F2Y451 in the cytoplasm. draw_prot_A0A3F2Y451, encoded by A0A3F2Y451_DEKBR.
- 57.1705 prot_pool => prot_A0A3F2Y461 in the cytoplasm. draw_prot_A0A3F2Y461, encoded by A0A3F2Y461_DEKBR.
- 2 hydrogen peroxide + 9.8155e-11 prot_A0A3F2Y461 => 2 H2O + oxygen in the cytoplasm. catalase (No1), encoded by A0A3F2Y461_DEKBR.
- 14.7241 prot_pool => prot_A0A3F2Y462 in the cytoplasm. draw_prot_A0A3F2Y462, encoded by A0A3F2Y462_DEKBR.
- 127.105 prot_pool => prot_A0A3F2Y476 in the cytoplasm. draw_prot_A0A3F2Y476, encoded by A0A3F2Y476_DEKBR.
- 67.9781 prot_pool => prot_A0A3F2Y4B7 in the cytoplasm. draw_prot_A0A3F2Y4B7, encoded by A0A3F2Y4B7_DEKBR.
- 73.5606 prot_pool => prot_A0A3F2Y4D7 in the cytoplasm. draw_prot_A0A3F2Y4D7, encoded by A0A3F2Y4D7_DEKBR.
- 32.6004 prot_pool => prot_A0A3F2Y4G7 in the cytoplasm. draw_prot_A0A3F2Y4G7, encoded by A0A3F2Y4G7_DEKBR.
- 63.5883 prot_pool => prot_A0A3F2Y4H1 in the cytoplasm. draw_prot_A0A3F2Y4H1, encoded by A0A3F2Y4H1_DEKBR.
- 109.411 prot_pool => prot_A0A3F2Y4H8 in the cytoplasm. draw_prot_A0A3F2Y4H8, encoded by A0A3F2Y4H8_DEKBR.
- 27.8141 prot_pool => prot_A0A3F2Y4M2 in the cytoplasm. draw_prot_A0A3F2Y4M2, encoded by A0A3F2Y4M2_DEKBR.
- 70.83 prot_pool => prot_A0A3F2Y4N0 in the cytoplasm. draw_prot_A0A3F2Y4N0, encoded by A0A3F2Y4N0_DEKBR.
- 38.0986 prot_pool => prot_A0A3F2Y4N6 in the cytoplasm. draw_prot_A0A3F2Y4N6, encoded by HEM2.
- 15.846 prot_pool => prot_A0A3F2Y4P4 in the cytoplasm. draw_prot_A0A3F2Y4P4, encoded by A0A3F2Y4P4_DEKBR.
- 54.1431 prot_pool => prot_A0A3F2Y4Q4 in the cytoplasm. draw_prot_A0A3F2Y4Q4, encoded by A0A3F2Y4Q4_DEKBR.
- 22.3411 prot_pool => prot_A0A3F2Y4R0 in the cytoplasm. draw_prot_A0A3F2Y4R0, encoded by A0A3F2Y4R0_DEKBR.
- 27.6723 prot_pool => prot_A0A3F2Y4V4 in the cytoplasm. draw_prot_A0A3F2Y4V4, encoded by A0A3F2Y4V4_DEKBR.
- 28.651 prot_pool => prot_A0A3F2Y4X1 in the cytoplasm. draw_prot_A0A3F2Y4X1, encoded by A0A3F2Y4X1_DEKBR.
- 51.5714 prot_pool => prot_A0A3F2Y4X5 in the cytoplasm. draw_prot_A0A3F2Y4X5, encoded by A0A3F2Y4X5_DEKBR.
- 73.8033 prot_pool => prot_A0A3F2Y503 in the cytoplasm. draw_prot_A0A3F2Y503, encoded by A0A3F2Y503_DEKBR.
- H2O + leukotriene A4 + 9.6417e-10 prot_A0A3F2Y503 => (5S,6S)-di-HETE in the cytoplasm. leukotriene A4 hydrolase (No1), encoded by A0A3F2Y503_DEKBR.
- (5S,6S)-di-HETE + 9.6417e-10 prot_A0A3F2Y503 => H2O + leukotriene A4 in the cytoplasm. leukotriene A4 hydrolase (reversible) (No1), encoded by A0A3F2Y503_DEKBR.
- H2O + leukotriene A4 + 9.6417e-10 prot_A0A3F2Y503 => Delta(6)-trans,Delta(8)-cis-leukotriene B4 in the cytoplasm. leukotriene A4 hydrolase (No1), encoded by A0A3F2Y503_DEKBR.
- Delta(6)-trans,Delta(8)-cis-leukotriene B4 + 9.6417e-10 prot_A0A3F2Y503 => H2O + leukotriene A4 in the cytoplasm. leukotriene A4 hydrolase (reversible) (No1), encoded by A0A3F2Y503_DEKBR.
- H2O + leukotriene A4 + 9.6417e-10 prot_A0A3F2Y503 => leukotriene B4 in the cytoplasm. leukotriene A4 hydrolase (No1), encoded by A0A3F2Y503_DEKBR.
- leukotriene B4 + 9.6417e-10 prot_A0A3F2Y503 => H2O + leukotriene A4 in the cytoplasm. leukotriene A4 hydrolase (reversible) (No1), encoded by A0A3F2Y503_DEKBR.
- H2O [nucleus] + leukotriene A4 [nucleus] + 9.6417e-10 prot_A0A3F2Y503 [cytoplasm] => (5S,6S)-di-HETE [nucleus]. leukotriene A4 hydrolase (No1), encoded by A0A3F2Y503_DEKBR.
- (5S,6S)-di-HETE [nucleus] + 9.6417e-10 prot_A0A3F2Y503 [cytoplasm] => H2O [nucleus] + leukotriene A4 [nucleus]. leukotriene A4 hydrolase (reversible) (No1), encoded by A0A3F2Y503_DEKBR.
- H2O [nucleus] + leukotriene A4 [nucleus] + 9.6417e-10 prot_A0A3F2Y503 [cytoplasm] => Delta(6)-trans,Delta(8)-cis-leukotriene B4 [nucleus]. leukotriene A4 hydrolase (No1), encoded by A0A3F2Y503_DEKBR.
- Delta(6)-trans,Delta(8)-cis-leukotriene B4 [nucleus] + 9.6417e-10 prot_A0A3F2Y503 [cytoplasm] => H2O [nucleus] + leukotriene A4 [nucleus]. leukotriene A4 hydrolase (reversible) (No1), encoded by A0A3F2Y503_DEKBR.
- H2O [nucleus] + leukotriene A4 [nucleus] + 9.6417e-10 prot_A0A3F2Y503 [cytoplasm] => leukotriene B4 [nucleus]. leukotriene A4 hydrolase (No1), encoded by A0A3F2Y503_DEKBR.
- leukotriene B4 [nucleus] + 9.6417e-10 prot_A0A3F2Y503 [cytoplasm] => H2O [nucleus] + leukotriene A4 [nucleus]. leukotriene A4 hydrolase (reversible) (No1), encoded by A0A3F2Y503_DEKBR.
- 28.6668 prot_pool => prot_A0A3F2Y506 in the cytoplasm. draw_prot_A0A3F2Y506, encoded by A0A3F2Y506_DEKBR.
- 31.6785 prot_pool => prot_A0A3F2Y508 in the cytoplasm. draw_prot_A0A3F2Y508, encoded by A0A3F2Y508_DEKBR.
- 34.0104 prot_pool => prot_A0A3F2Y520 in the cytoplasm. draw_prot_A0A3F2Y520, encoded by A0A3F2Y520_DEKBR.
- 40.4785 prot_pool => prot_A0A3F2Y544 in the cytoplasm. draw_prot_A0A3F2Y544, encoded by A0A3F2Y544_DEKBR.
- 52.8875 prot_pool => prot_A0A3F2Y549 in the cytoplasm. draw_prot_A0A3F2Y549, encoded by A0A3F2Y549_DEKBR.
- 62.0126 prot_pool => prot_A0A3F2Y558 in the cytoplasm. draw_prot_A0A3F2Y558, encoded by A0A3F2Y558_DEKBR.
- 70.0621 prot_pool => prot_A0A3F2Y564 in the cytoplasm. draw_prot_A0A3F2Y564, encoded by A0A3F2Y564_DEKBR.
- 1.8057e-09 prot_A0A3F2Y564 + pmet_r_4403 => diphosphate + phosphate in the cytoplasm. Triphosphate phosphohydrolase (No2), encoded by A0A3F2Y564_DEKBR.
- 12.7962 prot_pool => prot_A0A3F2Y588 in the cytoplasm. draw_prot_A0A3F2Y588, encoded by A0A3F2Y588_DEKBR.
- 34.0621 prot_pool => prot_A0A3F2Y5A0 in the cytoplasm. draw_prot_A0A3F2Y5A0, encoded by A0A3F2Y5A0_DEKBR.
- 88.6002 prot_pool => prot_A0A3F2Y5B3 in the cytoplasm. draw_prot_A0A3F2Y5B3, encoded by A0A3F2Y5B3_DEKBR.
- 34.5606 prot_pool => prot_A0A3F2Y5B6 in the cytoplasm. draw_prot_A0A3F2Y5B6, encoded by A0A3F2Y5B6_DEKBR.
- 25.67 prot_pool => prot_A0A3F2Y5D6 in the cytoplasm. draw_prot_A0A3F2Y5D6, encoded by A0A3F2Y5D6_DEKBR.
- 26.7317 prot_pool => prot_A0A3F2Y5E2 in the cytoplasm. draw_prot_A0A3F2Y5E2, encoded by A0A3F2Y5E2_DEKBR.
- 41.2439 prot_pool => prot_A0A3F2Y5F6 in the cytoplasm. draw_prot_A0A3F2Y5F6, encoded by A0A3F2Y5F6_DEKBR.
- 190.422 prot_pool => prot_A0A3F2Y5H0 in the cytoplasm. draw_prot_A0A3F2Y5H0, encoded by A0A3F2Y5H0_DEKBR.
- 56.4602 prot_pool => prot_A0A3F2Y5I7 in the cytoplasm. draw_prot_A0A3F2Y5I7, encoded by A0A3F2Y5I7_DEKBR.
- 90.6682 prot_pool => prot_A0A3F2Y5K2 in the cytoplasm. draw_prot_A0A3F2Y5K2, encoded by A0A3F2Y5K2_DEKBR.
- 39.2958 prot_pool => prot_A0A3F2Y5M0 in the cytoplasm. draw_prot_A0A3F2Y5M0, encoded by A0A3F2Y5M0_DEKBR.
- 33.2433 prot_pool => prot_A0A3F2Y5Q6 in the cytoplasm. draw_prot_A0A3F2Y5Q6, encoded by A0A3F2Y5Q6_DEKBR.
- 109.263 prot_pool => prot_A0A3F2Y5R0 in the cytoplasm. draw_prot_A0A3F2Y5R0, encoded by A0A3F2Y5R0_DEKBR.
- 47.839 prot_pool => prot_A0A3F2Y5R6 in the cytoplasm. draw_prot_A0A3F2Y5R6, encoded by A0A3F2Y5R6_DEKBR.
- 98.5506 prot_pool => prot_A0A3F2Y5R9 in the cytoplasm. draw_prot_A0A3F2Y5R9, encoded by A0A3F2Y5R9_DEKBR.
- 41.0507 prot_pool => prot_A0A3F2Y5S9 in the cytoplasm. draw_prot_A0A3F2Y5S9, encoded by A0A3F2Y5S9_DEKBR.
- 53.0947 prot_pool => prot_A0A3F2Y5U3 in the cytoplasm. draw_prot_A0A3F2Y5U3, encoded by A0A3F2Y5U3_DEKBR.
- 48.5938 prot_pool => prot_A0A3F2Y5V1 in the cytoplasm. draw_prot_A0A3F2Y5V1, encoded by CAR2.
- 20.2991 prot_pool => prot_A0A3F2Y5V4 in the cytoplasm. draw_prot_A0A3F2Y5V4, encoded by A0A3F2Y5V4_DEKBR.
- 95.2072 prot_pool => prot_A0A3F2Y5Y1 in the cytoplasm. draw_prot_A0A3F2Y5Y1, encoded by A0A3F2Y5Y1_DEKBR.
- 46.8414 prot_pool => prot_A0A3F2Y625 in the cytoplasm. draw_prot_A0A3F2Y625, encoded by A0A3F2Y625_DEKBR.
- 41.6063 prot_pool => prot_A0A3F2Y6B9 in the cytoplasm. draw_prot_A0A3F2Y6B9, encoded by A0A3F2Y6B9_DEKBR.
- 21.2188 prot_pool => prot_A0A3F2Y6C7 in the cytoplasm. draw_prot_A0A3F2Y6C7, encoded by A0A3F2Y6C7_DEKBR.
- 14.4915 prot_pool => prot_A0A3F2Y6D2 in the cytoplasm. draw_prot_A0A3F2Y6D2, encoded by A0A3F2Y6D2_DEKBR.
- 82.3351 prot_pool => prot_A0A3F2Y6E2 in the cytoplasm. draw_prot_A0A3F2Y6E2, encoded by A0A3F2Y6E2_DEKBR.
- 34.6586 prot_pool => prot_A0A3F2Y6J9 in the cytoplasm. draw_prot_A0A3F2Y6J9, encoded by A0A3F2Y6J9_DEKBR.
- 17.0949 prot_pool => prot_A0A3F2Y6K5 in the cytoplasm. draw_prot_A0A3F2Y6K5, encoded by A0A3F2Y6K5_DEKBR.
- 62.4629 prot_pool => prot_A0A3F2Y6L2 in the cytoplasm. draw_prot_A0A3F2Y6L2, encoded by A0A3F2Y6L2_DEKBR.
- 88.6681 prot_pool => prot_A0A3F2Y6P3 in the cytoplasm. draw_prot_A0A3F2Y6P3, encoded by A0A3F2Y6P3_DEKBR.
- 171.19 prot_pool => prot_A0A3F2Y6Q2 in the cytoplasm. draw_prot_A0A3F2Y6Q2, encoded by A0A3F2Y6Q2_DEKBR.
- 16.7583 prot_pool => prot_A0A3F2Y6Q5 in the cytoplasm. draw_prot_A0A3F2Y6Q5, encoded by A0A3F2Y6Q5_DEKBR.
- 30.5314 prot_pool => prot_A0A3F2Y6R5 in the cytoplasm. draw_prot_A0A3F2Y6R5, encoded by A0A3F2Y6R5_DEKBR.
- 37.409 prot_pool => prot_A0A3F2Y6V6 in the cytoplasm. draw_prot_A0A3F2Y6V6, encoded by A0A3F2Y6V6_DEKBR.
- 54.3977 prot_pool => prot_A0A3F2Y6V8 in the cytoplasm. draw_prot_A0A3F2Y6V8, encoded by A0A3F2Y6V8_DEKBR.
- 42.8429 prot_pool => prot_A0A3F2Y705 in the cytoplasm. draw_prot_A0A3F2Y705, encoded by A0A3F2Y705_DEKBR.
- 73.5685 prot_pool => prot_A0A3F2Y710 in the cytoplasm. draw_prot_A0A3F2Y710, encoded by A0A3F2Y710_DEKBR.
- 88.5062 prot_pool => prot_A0A3F2Y712 in the cytoplasm. draw_prot_A0A3F2Y712, encoded by A0A3F2Y712_DEKBR.
- 108.315 prot_pool => prot_A0A3F2Y719 in the cytoplasm. draw_prot_A0A3F2Y719, encoded by A0A3F2Y719_DEKBR.
- 52.3852 prot_pool => prot_A0A3F2Y730 in the cytoplasm. draw_prot_A0A3F2Y730, encoded by A0A3F2Y730_DEKBR.
- 61.4519 prot_pool => prot_A0A3F2Y746 in the cytoplasm. draw_prot_A0A3F2Y746, encoded by A0A3F2Y746_DEKBR.
- 25.9013 prot_pool => prot_A0A3F2Y747 in the cytoplasm. draw_prot_A0A3F2Y747, encoded by A0A3F2Y747_DEKBR.
- 23.8817 prot_pool => prot_A0A3F2Y760 in the cytoplasm. draw_prot_A0A3F2Y760, encoded by A0A3F2Y760_DEKBR.
- 31.5527 prot_pool => prot_A0A3F2Y787 in the cytoplasm. draw_prot_A0A3F2Y787, encoded by ATP3.
- 35.8148 prot_pool => prot_A0A3F2Y7B1 in the cytoplasm. draw_prot_A0A3F2Y7B1, encoded by A0A3F2Y7B1_DEKBR.
- 78.0441 prot_pool => prot_A0A3F2Y7C0 in the cytoplasm. draw_prot_A0A3F2Y7C0, encoded by A0A3F2Y7C0_DEKBR.
- 129.549 prot_pool => prot_A0A3F2Y7C2 in the cytoplasm. draw_prot_A0A3F2Y7C2, encoded by A0A3F2Y7C2_DEKBR.
- 24.3065 prot_pool => prot_A0A3F2Y7C5 in the cytoplasm. draw_prot_A0A3F2Y7C5, encoded by A0A3F2Y7C5_DEKBR.
- 41.5929 prot_pool => prot_A0A3F2Y7D9 in the cytoplasm. draw_prot_A0A3F2Y7D9, encoded by A0A3F2Y7D9_DEKBR.
- 1.8057e-09 prot_A0A3F2Y7D9 + pmet_r_4403 => diphosphate + phosphate in the cytoplasm. Triphosphate phosphohydrolase (No1), encoded by A0A3F2Y7D9_DEKBR.
- 25.874 prot_pool => prot_A0A3F2Y7F7 in the cytoplasm. draw_prot_A0A3F2Y7F7, encoded by A0A3F2Y7F7_DEKBR.
- 26.7792 prot_pool => prot_A0A3F2Y7F9 in the cytoplasm. draw_prot_A0A3F2Y7F9, encoded by TPI1.
- 21.0685 prot_pool => prot_A0A3F2Y7H1 in the cytoplasm. draw_prot_A0A3F2Y7H1, encoded by A0A3F2Y7H1_DEKBR.
- 37.7613 prot_pool => prot_A0A3F2Y7K4 in the cytoplasm. draw_prot_A0A3F2Y7K4, encoded by A0A3F2Y7K4_DEKBR.
- 46.1877 prot_pool => prot_A0A3F2Y7N4 in the cytoplasm. draw_prot_A0A3F2Y7N4, encoded by A0A3F2Y7N4_DEKBR.
- 14.3365 prot_pool => prot_A0A3F2Y7P5 in the cytoplasm. draw_prot_A0A3F2Y7P5, encoded by A0A3F2Y7P5_DEKBR.
- 76.2222 prot_pool => prot_A0A3F2Y7Q2 in the cytoplasm. draw_prot_A0A3F2Y7Q2, encoded by A0A3F2Y7Q2_DEKBR.
- 73.6897 prot_pool => prot_A0A3F2Y7R2 in the cytoplasm. draw_prot_A0A3F2Y7R2, encoded by A0A3F2Y7R2_DEKBR.
- 44.6496 prot_pool => prot_A0A3F2Y7R7 in the cytoplasm. draw_prot_A0A3F2Y7R7, encoded by A0A3F2Y7R7_DEKBR.
- 35.2161 prot_pool => prot_A0A3F2Y7T9 in the cytoplasm. draw_prot_A0A3F2Y7T9, encoded by A0A3F2Y7T9_DEKBR.
- 43.6093 prot_pool => prot_A0A3F2Y807 in the cytoplasm. draw_prot_A0A3F2Y807, encoded by A0A3F2Y807_DEKBR.
- 48.3783 prot_pool => prot_A0A3F2Y810 in the cytoplasm. draw_prot_A0A3F2Y810, encoded by A0A3F2Y810_DEKBR.
- 62.8631 prot_pool => prot_A0A3F2Y857 in the cytoplasm. draw_prot_A0A3F2Y857, encoded by A0A3F2Y857_DEKBR.
- 29.175 prot_pool => prot_A0A3F2Y877 in the cytoplasm. draw_prot_A0A3F2Y877, encoded by A0A3F2Y877_DEKBR.
- 75.3653 prot_pool => prot_A0A3F2Y878 in the cytoplasm. draw_prot_A0A3F2Y878, encoded by A0A3F2Y878_DEKBR.
- 16.8005 prot_pool => prot_A0A3F2Y880 in the cytoplasm. draw_prot_A0A3F2Y880, encoded by A0A3F2Y880_DEKBR.
- 43.035 prot_pool => prot_A0A3F2Y8B1 in the cytoplasm. draw_prot_A0A3F2Y8B1, encoded by A0A3F2Y8B1_DEKBR.
- 20.8381 prot_pool => prot_A0A3F2Y8B6 in the cytoplasm. draw_prot_A0A3F2Y8B6, encoded by A0A3F2Y8B6_DEKBR.
- ATP + D-gluconate + 2.924e-05 prot_A0A3F2Y8B6 => 6-phospho-D-gluconate + ADP + H+ in the cytoplasm. ATP:D-Gluconate 6-phosphotransferase (No1), encoded by A0A3F2Y8B6_DEKBR.
- 6-phospho-D-gluconate + ADP + H+ => ATP + D-gluconate in the cytoplasm. ATP:D-Gluconate 6-phosphotransferase (EC 2.7.1.12), no gene assigned. NOTES: metabolites observed in metabolomics data (PR #156)
- 6-phospho-D-gluconate => phosphate + D-gluconate in the cytoplasm. 6-phosphogluconate phosphatase (EC 3.1.3.-, 3.1.3.2, 3.1.3.29), no gene assigned. NOTES: metabolites observed in metabolomics data (PR #156)
- 6-phospho-D-gluconate [cytoplasm] + H+ [cytoplasm] => H+ [extracellular] + 6-phospho-D-gluconate [extracellular]. 6-Phospho-D-gluconate transport in/out via proton symport (reversible), no gene assigned. NOTES: added after the Biolog update (PR #149); seed:rxn05482;6-phospho-D-gluconate_P Source
- H+ [extracellular] + 6-phospho-D-gluconate [extracellular] => 6-phospho-D-gluconate [cytoplasm] + H+ [cytoplasm]. 6-Phospho-D-gluconate transport in/out via proton symport, no gene assigned. NOTES: added after the Biolog update (PR #149); seed:rxn05482;6-phospho-D-gluconate_P Source
- 50.8243 prot_pool => prot_A0A3F2Y8G2 in the cytoplasm. draw_prot_A0A3F2Y8G2, encoded by A0A3F2Y8G2_DEKBR.
- 53.9745 prot_pool => prot_A0A3F2Y8I2 in the cytoplasm. draw_prot_A0A3F2Y8I2, encoded by A0A3F2Y8I2_DEKBR.
- 68.9003 prot_pool => prot_A0A3F2Y8I8 in the cytoplasm. draw_prot_A0A3F2Y8I8, encoded by A0A3F2Y8I8_DEKBR.
- 33.2945 prot_pool => prot_A0A3F2Y8J1 in the cytoplasm. draw_prot_A0A3F2Y8J1, encoded by A0A3F2Y8J1_DEKBR.
- 112.52 prot_pool => prot_A0A3F2Y8Q3 in the cytoplasm. draw_prot_A0A3F2Y8Q3, encoded by A0A3F2Y8Q3_DEKBR.
- 52.2685 prot_pool => prot_A0A3F2Y8S2 in the cytoplasm. draw_prot_A0A3F2Y8S2, encoded by A0A3F2Y8S2_DEKBR.
- 152.151 prot_pool => prot_A0A3F2Y8T2 in the cytoplasm. draw_prot_A0A3F2Y8T2, encoded by A0A3F2Y8T2_DEKBR.
- 55.2168 prot_pool => prot_A0A3F2Y8T5 in the cytoplasm. draw_prot_A0A3F2Y8T5, encoded by A0A3F2Y8T5_DEKBR.
- 57.6572 prot_pool => prot_A0A3F2Y8U3 in the cytoplasm. draw_prot_A0A3F2Y8U3, encoded by A0A3F2Y8U3_DEKBR.
- H2O [mitochondrion] + 3-hydroxy-2-methylpropanoyl-CoA [mitochondrion] + 1.0443e-06 prot_A0A3F2Y8U3 [cytoplasm] => coenzyme A [mitochondrion] + H+ [mitochondrion] + 3-hydroxy-2-methylpropanoate [mitochondrion]. 3-Hydroxy-2-methylpropanoyl-CoA hydrolase (No1), encoded by A0A3F2Y8U3_DEKBR.
- coenzyme A [mitochondrion] + H+ [mitochondrion] + 3-hydroxy-2-methylpropanoate [mitochondrion] + 1.0443e-06 prot_A0A3F2Y8U3 [cytoplasm] => H2O [mitochondrion] + 3-hydroxy-2-methylpropanoyl-CoA [mitochondrion]. 3-Hydroxy-2-methylpropanoyl-CoA hydrolase (reversible) (No1), encoded by A0A3F2Y8U3_DEKBR.
- 32.632 prot_pool => prot_A0A3F2Y8U7 in the cytoplasm. draw_prot_A0A3F2Y8U7, encoded by A0A3F2Y8U7_DEKBR.
- 78.4302 prot_pool => prot_A0A3F2Y8X6 in the cytoplasm. draw_prot_A0A3F2Y8X6, encoded by A0A3F2Y8X6_DEKBR.
- 57.5807 prot_pool => prot_A0A3F2Y8Z5 in the cytoplasm. draw_prot_A0A3F2Y8Z5, encoded by A0A3F2Y8Z5_DEKBR.
- 62.2361 prot_pool => prot_A0A3F2Y913 in the cytoplasm. draw_prot_A0A3F2Y913, encoded by A0A3F2Y913_DEKBR.
- 54.1141 prot_pool => prot_A0A3F2Y924 in the cytoplasm. draw_prot_A0A3F2Y924, encoded by A0A3F2Y924_DEKBR.
- 44.9121 prot_pool => prot_A0A3F2Y948 in the cytoplasm. draw_prot_A0A3F2Y948, encoded by A0A3F2Y948_DEKBR.
- 32.1088 prot_pool => prot_A0A3F2Y972 in the cytoplasm. draw_prot_A0A3F2Y972, encoded by A0A3F2Y972_DEKBR.
- 55.9678 prot_pool => prot_A0A3F2Y973 in the cytoplasm. draw_prot_A0A3F2Y973, encoded by A0A3F2Y973_DEKBR.
- 28.6063 prot_pool => prot_A0A3F2Y990 in the cytoplasm. draw_prot_A0A3F2Y990, encoded by A0A3F2Y990_DEKBR.
- 52.8055 prot_pool => prot_A0A3F2Y993 in the cytoplasm. draw_prot_A0A3F2Y993, encoded by A0A3F2Y993_DEKBR.
- 38.7488 prot_pool => prot_A0A3F2Y9B6 in the cytoplasm. draw_prot_A0A3F2Y9B6, encoded by A0A3F2Y9B6_DEKBR.
- 74.7052 prot_pool => prot_A0A3F2Y9C9 in the cytoplasm. draw_prot_A0A3F2Y9C9, encoded by A0A3F2Y9C9_DEKBR.
- 25.4316 prot_pool => prot_A0A3F2Y9F5 in the cytoplasm. draw_prot_A0A3F2Y9F5, encoded by A0A3F2Y9F5_DEKBR.
- 2 H+ [mitochondrion] + 2 superoxide [mitochondrion] + 2.7778e-09 prot_A0A3F2Y9F5 [cytoplasm] => hydrogen peroxide [mitochondrion] + oxygen [mitochondrion]. superoxide:superoxide oxidoreductase (No1), encoded by A0A3F2Y9F5_DEKBR.
- hydrogen peroxide [mitochondrion] + oxygen [mitochondrion] + 2.7778e-09 prot_A0A3F2Y9F5 [cytoplasm] => 2 H+ [mitochondrion] + 2 superoxide [mitochondrion]. superoxide:superoxide oxidoreductase (reversible) (No1), encoded by A0A3F2Y9F5_DEKBR.
- 185.664 prot_pool => prot_A0A3F2Y9F7 in the cytoplasm. draw_prot_A0A3F2Y9F7, encoded by A0A3F2Y9F7_DEKBR.
- pmet_r_3813 [endoplasmic reticulum membrane] + 3.5162e-11 prot_A0A3F2Y9F7 [cytoplasm] => phosphatidyl-L-serine (1-16:0, 2-16:1) [Golgi membrane]. phosphatidyl-L-serine (1-16:0, 2-16:1) transport, ER membrane-Golgi membrane (No2), encoded by A0A3F2Y9F7_DEKBR.
- phosphatidyl-L-serine (1-16:0, 2-16:1) => pmet_r_3813_REV in the Golgi membrane. phosphatidyl-L-serine (1-16:0, 2-16:1) transport, ER membrane-Golgi membrane (reversible) (arm), encoded by A0A3F2Y9U2_DEKBR or A0A3F2Y9F7_DEKBR.
- 3.5162e-11 prot_A0A3F2Y9U2 [cytoplasm] + pmet_r_3813_REV [Golgi membrane] => phosphatidyl-L-serine (1-16:0, 2-16:1) [endoplasmic reticulum membrane]. phosphatidyl-L-serine (1-16:0, 2-16:1) transport, ER membrane-Golgi membrane (reversible) (No1), encoded by A0A3F2Y9U2_DEKBR.
- phosphatidyl-L-serine (1-16:0, 2-16:1) [endoplasmic reticulum membrane] => 0.733964 phosphatidyl-L-serine backbone [endoplasmic reticulum membrane] + 0.256429 C16:0 chain [cytoplasm] + 0.254413 C16:1 chain [cytoplasm]. phosphatidyl-L-serine (1-16:0, 2-16:1) [endoplasmic reticulum membrane] SLIME rxn, no gene assigned. NOTES: pseudo-reaction part of the SLIMEr formalism (PR #112); units in mg/gDWh
- phosphatidyl-L-serine backbone [endoplasmic reticulum membrane] => phosphatidyl-L-serine backbone [cytoplasm]. phosphatidyl-L-serine transport, ER membrane-cytoplasm, no gene assigned. NOTES: pseudo-reaction part of the SLIMEr formalism (PR #112); units in mg/gDWh
- phosphatidyl-L-serine backbone [cytoplasm] => phosphatidyl-L-serine backbone [endoplasmic reticulum membrane]. phosphatidyl-L-serine transport, ER membrane-cytoplasm (reversible), no gene assigned. NOTES: pseudo-reaction part of the SLIMEr formalism (PR #112); units in mg/gDWh
- phosphatidyl-L-serine (1-16:0, 2-16:1) [endoplasmic reticulum membrane] => phosphatidyl-L-serine (1-16:0, 2-16:1) [mitochondrial membrane]. phosphatidyl-L-serine (1-16:0, 2-16:1) transport, ER membrane-mitochondrial membrane, no gene assigned.
- phosphatidyl-L-serine (1-16:0, 2-16:1) [mitochondrial membrane] => phosphatidyl-L-serine (1-16:0, 2-16:1) [endoplasmic reticulum membrane]. phosphatidyl-L-serine (1-16:0, 2-16:1) transport, ER membrane-mitochondrial membrane (reversible), no gene assigned.
- phosphatidyl-L-serine (1-16:0, 2-16:1) [endoplasmic reticulum membrane] => phosphatidyl-L-serine (1-16:0, 2-16:1) [vacuolar membrane]. phosphatidyl-L-serine (1-16:0, 2-16:1) transport, ER membrane-vacuolar membrane, no gene assigned.
- phosphatidyl-L-serine (1-16:0, 2-16:1) [vacuolar membrane] => phosphatidyl-L-serine (1-16:0, 2-16:1) [endoplasmic reticulum membrane]. phosphatidyl-L-serine (1-16:0, 2-16:1) transport, ER membrane-vacuolar membrane (reversible), no gene assigned.
- phosphatidyl-L-serine (1-16:0, 2-16:1) => pmet_r_3813 in the endoplasmic reticulum membrane. phosphatidyl-L-serine (1-16:0, 2-16:1) transport, ER membrane-Golgi membrane (arm), encoded by A0A3F2Y9U2_DEKBR or A0A3F2Y9F7_DEKBR.